Pyridoxine 5'-phosphate biosynthesis in Siansivirga zeaxanthinifaciens CC-SAMT-1

Class: Cofactor biosynthesis. Proteins placed by automatic annotation (unreviewed entries).

Sub-pathway: pyridoxine 5'-phosphate from D-erythrose 4-phosphate
Step 3 of 5: phosphoserine transaminase (EC 2.6.1.52). Genes: serC (AW14_10620, A0A0C5WFQ4)
  4-(phosphooxy)-L-threonine + 2-oxoglutarate = (R)-3-hydroxy-2-oxo-4-phosphooxybutanoate + L-glutamate [RHEA:16573]
  O-phospho-L-serine + 2-oxoglutarate = 3-phosphooxypyruvate + L-glutamate [RHEA:14329]
Step 5 of 5: pyridoxine 5'-phosphate synthase (EC 2.6.99.2). Genes: pdxJ (AW14_05610, A0A0C5W7S7)
  3-amino-2-oxopropyl phosphate + 1-deoxy-D-xylulose 5-phosphate = pyridoxine 5'-phosphate + phosphate + 2 H2O + H(+) [RHEA:15265]
